One subsystem of AGORA2 Mesorhizobium loti MAFF303099, a genome-scale metabolic model of Mesorhizobium loti MAFF303099, version 2.01: 39 reactions and 41 genes.
Reactions are grouped by the subsystem they have in other AGORA2 strains.

- (R)-2,3-Dihydroxy-3-methylpentanoate + Nicotinamide adenine dinucleotide phosphate ⇌ (R)-3-Hydroxy-3-methyl-2-oxopentanoate + proton + Nicotinamide adenine dinucleotide phosphate - reduced in the cytoplasm. (R)-2,3-Dihydroxy-3-methylpentanoate:NADP+ oxidoreductase (EC 1.1.1.86), encoded by g.571.peg.962 or g.571.peg.962.
- (S)-2-Aceto-2-hydroxybutanoate ⇌ (R)-3-Hydroxy-3-methyl-2-oxopentanoate in the cytoplasm. (S)-2-Aceto-2-hydroxybutanoate isomerase (EC 1.1.1.86, 5.4.99.3), encoded by g.571.peg.962 or g.571.peg.962.
- 2-methylbutanoyl-CoA(4-) + dihydrolipoamide ⇌ S-(2-Methylbutanoyl)-dihydrolipoamide + Coenzyme A in the cytoplasm. (S)-2-methylbutanoyl-CoA:enzyme N6-(dihydrolipoyl)lysine S-(2-methylbutanoyl)transferase (EC 2.3.1.168), encoded by g.571.peg.2029.
- dihydrolipoamide + Isovaleryl-CoA ⇌ S-(2-Methylbutanoyl)-dihydrolipoamide + Coenzyme A in the cytoplasm. 3-methylbutanoyl-CoA:enzyme N6-(dihydrolipoyl)lysine (EC 2.3.1.168), encoded by g.571.peg.2029.
- 2-Methyl-1-hydroxybutyl-TPP + lipoamide ⇌ S-(2-Methylbutanoyl)-dihydrolipoamide + Thiamine diphosphate in the cytoplasm. LPAMMBT2 (EC 1.2.4.4), encoded by g.571.peg.2300 and g.571.peg.2581.
- 3-methyl-2-oxobutanoate + proton + Thiamine diphosphate → 2-Methyl-1-hydroxypropyl-TPP + Carbon dioxide in the cytoplasm. Branched-chain alpha-keto acid dehydrogenase, E1 component, beta subunit (EC 1.2.4.4), encoded by g.571.peg.2581 and g.571.peg.2300.
- 2-Methyl-1-hydroxypropyl-TPP + lipoamide ⇌ S-(2-Methylpropanoyl)-dihydrolipoamide + Thiamine diphosphate in the cytoplasm. LPAMMPT (EC 1.2.4.4), encoded by g.571.peg.2581 and g.571.peg.2300.
- dihydrolipoamide + isobutyryl-CoA(4-) ⇌ S-(2-Methylpropanoyl)-dihydrolipoamide + Coenzyme A in the cytoplasm. 2-methylpropanoyl-coa[c]:enzyme N6-(dihydrolipoyl)lysine (EC 2.3.1.168), encoded by g.571.peg.2029.
- 3-methyl-2-oxopentanoate + proton + Thiamine diphosphate → 2-Methyl-1-hydroxybutyl-TPP + Carbon dioxide in the cytoplasm. 3 methyl 2 oxopentanoate decarboxylase (EC 1.2.4.4), encoded by g.571.peg.2300 and g.571.peg.2581.
- 4-methyl-2-oxopentanoate + proton + Thiamine diphosphate → 3-Methyl-1-hydroxybutyl-TPP + Carbon dioxide in the cytoplasm. 4-methyl-2-oxopentanoate decarboxylase (EC 1.2.4.4), encoded by g.571.peg.2581 and g.571.peg.2300.
- 3-Methyl-1-hydroxybutyl-TPP + lipoamide ⇌ S-(3-Methylbutanoyl)-dihydrolipoamide + Thiamine diphosphate in the cytoplasm. LPAMMBT (EC 1.2.4.4), encoded by g.571.peg.2300 and g.571.peg.2581.
- 2-Oxobutanoate + Hydroxy ethyl Thiamin diphosphate ⇌ (S)-2-Aceto-2-hydroxybutanoate + Thiamine diphosphate in the cytoplasm. (S)-2-Aceto-2-hydroxybutanoate pyruvate-lyase (carboxylating) (EC 2.2.1.6), encoded by 266835.9.1154_7.peg or 266835.9.1155_6.peg.
- proton + Pyruvate + Thiamine diphosphate → Carbon dioxide + Hydroxy ethyl Thiamin diphosphate in the cytoplasm. pyruvatethiamin diphosphate acetaldehydetransferase (EC 2.2.1.6), encoded by 266835.1.peg.1126 or 266835.1.peg.1127.
- (S)-2-Acetolactate + Thiamine diphosphate ⇌ Hydroxy ethyl Thiamin diphosphate + Pyruvate in the cytoplasm. 2-Acetolactate pyruvate-lyase (carboxylating) (EC 2.2.1.6), encoded by 266835.9.1154_7.peg or 266835.9.1155_6.peg.
- Acetyl-CoA + Water + Pyruvate → (R)-2-Methylmalate + Coenzyme A + proton in the cytoplasm. citramalate synthase, encoded by 266835.9.6247.peg.
- Pyruvate + L-valine ⇌ 3-methyl-2-oxobutanoate + L-alanine in the cytoplasm. Valine-pyruvate aminotransferase, reversible (EC 2.6.1.66), encoded by 266835.9.163.peg.
- 3-Carboxy-3-hydroxy-4-methylpentanoate + Coenzyme A + proton ⇌ 3-methyl-2-oxobutanoate + Acetyl-CoA + Water in the cytoplasm. 3-methyl-2-oxobutanoate synthase (EC 2.3.3.13, 4.1.3.12), encoded by 266835.9.2236.peg.
- 2-Oxoglutarate + L-valine ⇌ 3-methyl-2-oxobutanoate + L-glutamate in the cytoplasm. Valine Transaminase (EC 2.6.1.42, 2.6.1.6), encoded by 266835.9.1285_18.peg or 266835.9.2134_18.peg or 266835.9.6111_18.peg or 266835.9.7010_18.peg.
- 2-Oxoglutarate + L-isoleucine ⇌ 3-methyl-2-oxopentanoate + L-glutamate in the cytoplasm. Isoleucine Transaminase (EC 2.6.1.42), encoded by 266835.9.1285_18.peg or 266835.9.2134_18.peg or 266835.9.6111_18.peg or 266835.9.7010_18.peg.
- 2-Oxoglutarate + L-leucine ⇌ 4-methyl-2-oxopentanoate + L-glutamate in the cytoplasm. Leucine Transaminase (EC 2.6.1.42, 2.6.1.6, 2.6.1.67), encoded by 266835.9.1285_18.peg or 266835.9.2134_18.peg or 266835.9.6111_18.peg or 266835.9.7010_18.peg.
- S-Acetyldihydrolipoamide + Thiamine diphosphate → Hydroxy ethyl Thiamin diphosphate + lipoamide in the cytoplasm. Lipoamide synthase (EC 1.2.4.1), encoded by g.571.peg.6939 or (g.571.peg.2607 and g.571.peg.2902).
- 2-methylbutanoyl-CoA(4-) + Flavin adenine dinucleotide oxidized ⇌ 2-methylcrotonoyl-CoA(4-) + Flavin adenine dinucleotide reduced in the cytoplasm. (S)-2-methylbutanoyl-coa[c]:acceptor 2,3-oxidoreductase (EC 1.3.8.1, 1.3.8.7, 1.3.99.12), encoded by g.571.peg.7310.
- (S)-3-Hydroxyisobutyryl-CoA + Water → 3-hydroxy-2-methylpropanoate + Coenzyme A + proton in the cytoplasm. 3-hydroxyisobutyryl-CoA hydrolase (EC 3.1.2.4), encoded by g.571.peg.6203 or g.571.peg.6203.
- 3-hydroxy-2-methylpropanoate + Nicotinamide adenine dinucleotide → 2-methyl-3-oxopropanoate + proton + Nicotinamide adenine dinucleotide - reduced in the cytoplasm. 3 hydroxyisobutyrate dehydrogenase (EC 1.1.1.31), encoded by g.571.peg.809 or g.571.peg.7387 or g.571.peg.1905 or g.571.peg.2671 or g.571.peg.3548 or g.571.peg.865 or g.571.peg.3305 or g.571.peg.7387 or g.571.peg.1905 or g.571.peg.809.
- 2-methyl-3-oxopropanoate + Coenzyme A + Nicotinamide adenine dinucleotide → Carbon dioxide + Nicotinamide adenine dinucleotide - reduced + Propanoyl-CoA in the cytoplasm. methylmalonate-semialdehyde dehydrogenase (EC 1.2.1.27), encoded by g.571.peg.2813.
- 2 2-methylbutanoyl-CoA(4-) + O2 → 2 2-methylcrotonoyl-CoA(4-) + 2 Water in the cytoplasm. (S)-2-methylbutanoyl-CoA:oxygen 2,3-oxidoreductase (EC 1.3.8.1), encoded by g.571.peg.5070 or g.571.peg.3443.
- Flavin adenine dinucleotide oxidized + Isovaleryl-CoA ⇌ 3-methylbut-2-enoyl-CoA(4-) + Flavin adenine dinucleotide reduced in the cytoplasm. 3-Methylbutanoyl-CoA:(acceptor) 2,3-oxidoreductase (EC 1.3.8.4), encoded by g.571.peg.5070.
- 3-methylbut-2-enoyl-CoA(4-) + ATP + Bicarbonate ⇌ trans-3-methylglutaconyl-CoA(5-) + ADP + proton + hydrogenphosphate in the cytoplasm. Methylcrotonyl-CoA carboxylase (EC 6.4.1.4), encoded by g.571.peg.5906 or g.571.peg.4423 or (unknown gene and (g.571.peg.4344 or g.571.peg.5484)).
- 2 isobutyryl-CoA(4-) + O2 → 2 2-Methylprop-2-enoyl-CoA + 2 Water in the cytoplasm. acyl-CoA dehydrogenase (Isobutiryl-CoA) (EC 1.3.8.1), encoded by g.571.peg.3443 or g.571.peg.5070.
- Flavin adenine dinucleotide oxidized + isobutyryl-CoA(4-) ⇌ 2-Methylprop-2-enoyl-CoA + Flavin adenine dinucleotide reduced in the cytoplasm. 2-Methylpropanoyl-coa[c]:(acceptor) 2,3-oxidoreductase (EC 1.3.8.1, 1.3.8.7, 1.3.99.12), encoded by g.571.peg.7310.
- (R)-2,3-Dihydroxy-3-methylbutanoate → 3-methyl-2-oxobutanoate + Water in the cytoplasm. dihydroxy-acid dehydratase (2,3-dihydroxy-3-methylbutanoate) (EC 4.2.1.9), encoded by 266835.9.4289.peg or 266835.9.888.peg.
- (R)-2,3-Dihydroxy-3-methylpentanoate → 3-methyl-2-oxopentanoate + Water in the cytoplasm. Dihydroxy-acid dehydratase (2,3-dihydroxy-3-methylpentanoate) (EC 4.2.1.9), encoded by 266835.9.4289.peg or 266835.9.888.peg.
- D-erythro-3-Methylmalate + Nicotinamide adenine dinucleotide → 2-Oxobutanoate + Carbon dioxide + Nicotinamide adenine dinucleotide - reduced in the cytoplasm. (2R,3S)-3-methylmalate:NAD+ oxidoreductase, encoded by 266835.9.3472.peg.
- 3-Carboxy-2-hydroxy-4-methylpentanoate + Nicotinamide adenine dinucleotide ⇌ 3-Carboxy-4-methyl-2-oxopentanoate + proton + Nicotinamide adenine dinucleotide - reduced in the cytoplasm. 3-isopropylmalate dehydrogenase (EC 1.1.1.85), encoded by 266835.9.3472.peg.
- 3-Carboxy-4-methyl-2-oxopentanoate + proton → 4-methyl-2-oxopentanoate + Carbon dioxide in the cytoplasm. 2-Oxo-4-methyl-3-carboxypentanoate decarboxylation (EC 1.1.1.85), no gene assigned.
- 3-Carboxy-2-hydroxy-4-methylpentanoate ⇌ 2-Isopropylmaleate + Water in the cytoplasm. 3-isopropylmalate dehydratase (EC 4.2.1.33), encoded by 266835.9.3372_15.peg or 266835.9.3477_16.peg.
- 2-Isopropylmaleate + Water ⇌ 3-Carboxy-3-hydroxy-4-methylpentanoate in the cytoplasm. 2-isopropylmalate hydratase (EC 4.2.1.33), encoded by 266835.9.3372_15.peg or 266835.9.3477_16.peg.
- 2-methylacetoacetyl-CoA(4-) + Coenzyme A → Acetyl-CoA + Propanoyl-CoA in the cytoplasm. 2-Methylacetyl-CoA thiolase (EC 2.3.1.16), encoded by g.571.peg.5003 or g.571.peg.3526.
- Coenzyme A + 3-oxopropanoate + Nicotinamide adenine dinucleotide → Acetyl-CoA + Carbon dioxide + Nicotinamide adenine dinucleotide - reduced in the cytoplasm. methylmalonate-semialdehyde dehydrogenase (malonic semialdehyde) (EC 1.2.1.27), encoded by g.571.peg.2813.

Subsystem: Valine, leucine, and isoleucine metabolism